Organism: Aureobasidium subglaciale EXF-2481. Proteins placed by automatic annotation (unreviewed entries).

Sub-pathway: succinate from succinyl-CoA (ligase route)
Step 1 of 1: succinate--CoA ligase (ADP-forming) (EC 6.2.1.5). Genes: AUEXF2481DRAFT_63977 (A0A074YSF0), AUEXF2481DRAFT_37838 (A0A074ZFC3)
  succinate + ATP + CoA = succinyl-CoA + ADP + phosphate [RHEA:17661]

Sub-pathway: fumarate from succinate (eukaryal route)
Step 1 of 1: succinate dehydrogenase (EC 1.3.5.1). Genes: AUEXF2481DRAFT_30062 (A0A074YF80), AUEXF2481DRAFT_63068 (A0A074YJV3)
  a quinone + succinate = fumarate + a quinol [RHEA:40523]

Pathway: tricarboxylic acid cycle (carbohydrate metabolism) in Aureobasidium subglaciale EXF-2481.
